# ABC transporters - Panicum hallii (Hall's panicgrass)
KEGG pathway phai02010
Organism: Panicum hallii (Hall's panicgrass) (Eukaryotes > Plants > Monocots > Grass family)
Projected from a reference pathway through KEGG orthologs, so not all of it need apply to this organism.
Class: Environmental Information Processing > Membrane transport

[Genes]
112881462: ABC transporter B family member 28 [K05657]
112874744: putative multidrug resistance protein [K05658; EC 7.6.2.2]
112875919: ABC transporter B family member 20-like [K05658; EC 7.6.2.2]
112878783: ABC transporter B family member 2-like [K05658; EC 7.6.2.2]
112880162: putative multidrug resistance protein isoform X1 [K05658; EC 7.6.2.2]
112881520: putative multidrug resistance protein [K05658; EC 7.6.2.2]
112883910: ABC transporter B family member 11-like [K05658; EC 7.6.2.2]
112885771: ABC transporter B family member 11-like [K05658; EC 7.6.2.2]
112886404: ABC transporter B family member 4-like [K05658; EC 7.6.2.2]
112891382: ABC transporter B family member 4-like isoform X1 [K05658; EC 7.6.2.2]
112891408: ABC transporter B family member 9-like isoform X1 [K05658; EC 7.6.2.2]
112891409: ABC transporter B family member 4-like [K05658; EC 7.6.2.2]
112891906: ABC transporter B family member 4-like [K05658; EC 7.6.2.2]
112893050: ABC transporter B family member 20-like [K05658; EC 7.6.2.2]
112893115: putative ABC transporter B family member 8 [K05658; EC 7.6.2.2]
112893157: ABC transporter B family member 9-like isoform X1 [K05658; EC 7.6.2.2]
112895829: ABC transporter B family member 21-like [K05658; EC 7.6.2.2]
112896490: ABC transporter B family member 14-like [K05658; EC 7.6.2.2]
112896861: ABC transporter B family member 14-like [K05658; EC 7.6.2.2]
112897556: putative multidrug resistance protein [K05658; EC 7.6.2.2]
112897560: putative multidrug resistance protein [K05658; EC 7.6.2.2]
112897577: putative multidrug resistance protein [K05658; EC 7.6.2.2]
112897822: ABC transporter B family member 1 [K05658; EC 7.6.2.2]
112898735: ABC transporter B family member 19-like [K05658; EC 7.6.2.2]
112900504: ABC transporter B family member 19-like [K05658; EC 7.6.2.2]
112900699: putative ABC transporter B family member 8 [K05658; EC 7.6.2.2]
112900746: putative multidrug resistance protein [K05658; EC 7.6.2.2]
112901081: ABC transporter B family member 19-like [K05658; EC 7.6.2.2]
112874703: ABC transporter B family member 25, mitochondrial [K05662]
112889380: ABC transporter C family member 13 [K05674]
112884951: ABC transporter D family member 1-like [K25819; EC 7.6.2.4]
112891709: ABC transporter D family member 1-like [K25819; EC 7.6.2.4]
112872572: ABC transporter G family member 26 [K05681]
112875510: ABC transporter G family member 11-like [K05681]
112875794: ABC transporter G family member 5-like [K05681]
112877319: ABC transporter G family member 22-like isoform X1 [K05681]
112881927: ABC transporter G family member 11-like [K05681]
112886717: ABC transporter G family member 12-like [K05681]
112886723: ABC transporter G family member 23 [K05681]
112890133: ABC transporter G family member 4-like [K05681]
112892416: ABC transporter G family member 17-like [K05681]
112893698: ABC transporter G family member 7 [K05681]
112895023: ABC transporter G family member 10 [K05681]
112897848: ABC transporter G family member 14 [K05681]
112898533: ABC transporter G family member 17-like [K05681]
112899315: ABC transporter G family member 5 [K05681]
112899900: ABC transporter G family member 11-like [K05681]
112902967: ABC transporter G family member 25 [K05681]
112872663: ABC transporter G family member 51 [K08711]
112873703: ABC transporter G family member 50-like [K08711]
112874743: ABC transporter G family member 48 isoform X1 [K08711]
112879897: ABC transporter G family member 43-like [K08711]
112882025: ABC transporter G family member 43-like isoform X1 [K08711]
112883467: ABC transporter G family member 53 isoform X1 [K08711]
112888887: ABC transporter G family member 42 [K08711]
112889917: LOW QUALITY PROTEIN: ABC transporter G family member 50-like [K08711]
112889955: ABC transporter G family member 39 [K08711]
112891956: ABC transporter G family member 36 [K08711]
112891958: ABC transporter G family member 37 [K08711]
112891959: ABC transporter G family member 36-like [K08711]
112892398: ABC transporter G family member 38-like [K08711]
112894728: ABC transporter G family member 31 [K08711]
112896217: ABC transporter G family member 45 [K08711]
112902055: LOW QUALITY PROTEIN: ABC transporter G family member 41-like [K08711]
